A KEGG organism pathway
Organism: Brassica oleracea (wild cabbage) (Eukaryotes > Plants > Eudicots > Mustard family)
The steps and any description are KEGG's general ones. This genome's genes are matched to them by orthology.

Reaction sequence 1 (genes listed for only part of it)
(1) L-Leucine <=> 4-Methyl-2-oxopentanoate. L-Leucine + 2-Oxoglutarate <=> 4-Methyl-2-oxopentanoate + L-Glutamate (R01090, EC 2.6.1.42). Catalysed by branched-chain amino acid aminotransferase: 106295890, 106296007, 106296539, 106307576, 106308229, 106308824, 106309460, 106312016, 106333274, 106342067.
(2) 4-Methyl-2-oxopentanoate + Enzyme N6-(lipoyl)lysine => [Dihydrolipoyllysine-residue (2-methylpropanoyl)transferase] S-(3-methylbutanoyl)dihydrolipoyllysine. 4-Methyl-2-oxopentanoate + Thiamin diphosphate <=> 3-Methyl-1-hydroxybutyl-ThPP + CO2 (R07601, EC 1.2.4.4). Catalysed by 2-oxoisovalerate dehydrogenase E1 component subunit alpha: 106295683, 106308985, 106328090; 2-oxoisovalerate dehydrogenase E1 component subunit beta: 106336164. Then: 3-Methyl-1-hydroxybutyl-ThPP + Enzyme N6-(lipoyl)lysine <=> [Dihydrolipoyllysine-residue (2-methylpropanoyl)transferase] S-(3-methylbutanoyl)dihydrolipoyllysine + Thiamin diphosphate (R07602, EC 1.2.4.4). Catalysed by 2-oxoisovalerate dehydrogenase E1 component subunit alpha: 106295683, 106308985, 106328090; 2-oxoisovalerate dehydrogenase E1 component subunit beta: 106336164.
(3) [Dihydrolipoyllysine-residue (2-methylpropanoyl)transferase] S-(3-methylbutanoyl)dihydrolipoyllysine => 3-Methylbutanoyl-CoA + Enzyme N6-(dihydrolipoyl)lysine. 3-Methylbutanoyl-CoA + Enzyme N6-(dihydrolipoyl)lysine <=> CoA + [Dihydrolipoyllysine-residue (2-methylpropanoyl)transferase] S-(3-methylbutanoyl)dihydrolipoyllysine (R04097, EC 2.3.1.168). Catalysed by 2-oxoisovalerate dehydrogenase E2 component (dihydrolipoyl transacylase): 106336425.
(4) Enzyme N6-(dihydrolipoyl)lysine => Enzyme N6-(lipoyl)lysine. Enzyme N6-(dihydrolipoyl)lysine + NAD+ <=> Enzyme N6-(lipoyl)lysine + NADH + H+ (R07618, EC 1.8.1.4). Catalysed by dihydrolipoyl dehydrogenase: 106293072, 106295598, 106300045, 106328211.
(5) From the product of step 3: 3-Methylbutanoyl-CoA => 3-Methylcrotonyl-CoA. 3-Methylbutanoyl-CoA + FAD <=> 3-Methylcrotonyl-CoA + FADH2 (R04095, EC 1.3.8.4, 1.3.8.7). Catalysed by acyl-CoA dehydrogenase: 106295467; isovaleryl-CoA dehydrogenase: 106334521.
(6) 3-Methylcrotonyl-CoA => 3-Methylglutaconyl-CoA. ATP + 3-Methylcrotonyl-CoA + HCO3- <=> ADP + Orthophosphate + 3-Methylglutaconyl-CoA (R04138, EC 6.4.1.4). Catalysed by 3-methylcrotonyl-CoA carboxylase alpha subunit: 106311705; 3-methylcrotonyl-CoA carboxylase beta subunit: 106336072.
(7) 3-Methylglutaconyl-CoA <=> (S)-3-Hydroxy-3-methylglutaryl-CoA. (S)-3-Hydroxy-3-methylglutaryl-CoA <=> 3-Methylglutaconyl-CoA + H2O (R02085, EC 4.2.1.18). Catalysed by methylglutaconyl-CoA hydratase: 106307813.
(8) (S)-3-Hydroxy-3-methylglutaryl-CoA => Acetoacetate. Reaction R01360. No gene is listed for this step.

Further reactions
* 3-Methyl-2-oxobutanoic acid + Thiamin diphosphate => 2-Methyl-1-hydroxypropyl-ThPP. 3-Methyl-2-oxobutanoic acid + Thiamin diphosphate <=> 2-Methyl-1-hydroxypropyl-ThPP + CO2 (R07599, EC 1.2.4.4). Catalysed by 2-oxoisovalerate dehydrogenase E1 component subunit alpha: 106295683, 106308985, 106328090; 2-oxoisovalerate dehydrogenase E1 component subunit beta: 106336164.
* 2-Methyl-1-hydroxypropyl-ThPP + Enzyme N6-(lipoyl)lysine <=> [Dihydrolipoyllysine-residue (2-methylpropanoyl)transferase] S-(2-methylpropanoyl)dihydrolipoyllysine + Thiamin diphosphate (R07600, EC 1.2.4.4). Catalysed by 2-oxoisovalerate dehydrogenase E1 component subunit alpha: 106295683, 106308985, 106328090; 2-oxoisovalerate dehydrogenase E1 component subunit beta: 106336164.
* (S)-3-Methyl-2-oxopentanoic acid + Thiamin diphosphate => 2-Methyl-1-hydroxybutyl-ThPP. (S)-3-Methyl-2-oxopentanoic acid + Thiamin diphosphate <=> 2-Methyl-1-hydroxybutyl-ThPP + CO2 (R07603, EC 1.2.4.4). Catalysed by 2-oxoisovalerate dehydrogenase E1 component subunit alpha: 106295683, 106308985, 106328090; 2-oxoisovalerate dehydrogenase E1 component subunit beta: 106336164.
* Enzyme N6-(lipoyl)lysine + 2-Methyl-1-hydroxybutyl-ThPP => [Dihydrolipoyllysine-residue (2-methylpropanoyl)transferase] S-(2-methylbutanoyl)dihydrolipoyllysine + Thiamin diphosphate. 2-Methyl-1-hydroxybutyl-ThPP + Enzyme N6-(lipoyl)lysine <=> [Dihydrolipoyllysine-residue (2-methylpropanoyl)transferase] S-(2-methylbutanoyl)dihydrolipoyllysine + Thiamin diphosphate (R07604, EC 1.2.4.4). Catalysed by 2-oxoisovalerate dehydrogenase E1 component subunit alpha: 106295683, 106308985, 106328090; 2-oxoisovalerate dehydrogenase E1 component subunit beta: 106336164.
* [Dihydrolipoyllysine-residue (2-methylpropanoyl)transferase] S-(2-methylbutanoyl)dihydrolipoyllysine => (S)-2-Methylbutanoyl-CoA + Enzyme N6-(dihydrolipoyl)lysine. (S)-2-Methylbutanoyl-CoA + Enzyme N6-(dihydrolipoyl)lysine <=> CoA + [Dihydrolipoyllysine-residue (2-methylpropanoyl)transferase] S-(2-methylbutanoyl)dihydrolipoyllysine (R03174, EC 2.3.1.168). Catalysed by 2-oxoisovalerate dehydrogenase E2 component (dihydrolipoyl transacylase): 106336425.
* (S)-2-Methylbutanoyl-CoA => 2-Methylbut-2-enoyl-CoA. (S)-2-Methylbutanoyl-CoA + Acceptor <=> 2-Methylbut-2-enoyl-CoA + Reduced acceptor (R03172, EC 1.3.8.7). Catalysed by acyl-CoA dehydrogenase: 106295467.
* 2-Methylbut-2-enoyl-CoA => (2S,3S)-3-Hydroxy-2-methylbutanoyl-CoA. (2S,3S)-3-Hydroxy-2-methylbutanoyl-CoA <=> 2-Methylbut-2-enoyl-CoA + H2O (R04204, EC 4.2.1.17). Catalysed by enoyl-CoA hydratase: 106301436.
* 2-Methylacetoacetyl-CoA => Propanoyl-CoA + Acetyl-CoA. Propanoyl-CoA + Acetyl-CoA <=> CoA + 2-Methylacetoacetyl-CoA (R00927, EC 2.3.1.16). Catalysed by acetyl-CoA acyltransferase 1: 106307509, 106327682, 106336485, 106337164, 106342622.
* Acetyl-CoA <=> Acetoacetyl-CoA. 2 Acetyl-CoA <=> CoA + Acetoacetyl-CoA (R00238, EC 2.3.1.16, 2.3.1.9). Catalysed by acetyl-CoA C-acetyltransferase: 106306673, 106313526, 106317871; acetyl-CoA acyltransferase 1: 106307509, 106327682, 106336485, 106337164, 106342622.
* Acetyl-CoA + Acetoacetyl-CoA => (S)-3-Hydroxy-3-methylglutaryl-CoA. (S)-3-Hydroxy-3-methylglutaryl-CoA + CoA <=> Acetyl-CoA + H2O + Acetoacetyl-CoA (R01978, EC 2.3.3.10). Catalysed by hydroxymethylglutaryl-CoA synthase: 106313237, 106318885.
* [Dihydrolipoyllysine-residue (2-methylpropanoyl)transferase] S-(2-methylpropanoyl)dihydrolipoyllysine => 2-Methylpropanoyl-CoA + Enzyme N6-(dihydrolipoyl)lysine. 2-Methylpropanoyl-CoA + Enzyme N6-(dihydrolipoyl)lysine <=> CoA + [Dihydrolipoyllysine-residue (2-methylpropanoyl)transferase] S-(2-methylpropanoyl)dihydrolipoyllysine (R02662, EC 2.3.1.168). Catalysed by 2-oxoisovalerate dehydrogenase E2 component (dihydrolipoyl transacylase): 106336425.
* 2-Methylpropanoyl-CoA => 2-Methylprop-2-enoyl-CoA. 2-Methylpropanoyl-CoA + Acceptor <=> 2-Methylprop-2-enoyl-CoA + Reduced acceptor (R02661, EC 1.3.8.7). Catalysed by acyl-CoA dehydrogenase: 106295467.
* 2-Methylprop-2-enoyl-CoA => (S)-3-Hydroxyisobutyryl-CoA. 2-Methylprop-2-enoyl-CoA + H2O <=> (S)-3-Hydroxyisobutyryl-CoA (R04224, EC 4.2.1.17). Catalysed by enoyl-CoA hydratase: 106301436.
* (S)-3-Hydroxyisobutyryl-CoA => (S)-3-Hydroxyisobutyrate. (S)-3-Hydroxyisobutyryl-CoA + H2O <=> CoA + (S)-3-Hydroxyisobutyrate (R05064, EC 3.1.2.4). Catalysed by 3-hydroxyisobutyryl-CoA hydrolase: 106294693, 106300943, 106307928, 106324626, 106328945, 106329140, 106337238, 106339665, 106341080, 106341109, 106342662.
* (S)-3-Hydroxyisobutyrate <=> (S)-Methylmalonate semialdehyde. (S)-3-Hydroxyisobutyrate + NAD+ <=> (S)-Methylmalonate semialdehyde + NADH + H+ (R05066, EC 1.1.1.31). Catalysed by 3-hydroxyisobutyrate dehydrogenase: 106296318, 106301612; 3-hydroxyisobutyrate/3-hydroxypropionate dehydrogenase: 106331744.
* (S)-Methylmalonate semialdehyde => Methylmalonate. (S)-Methylmalonate semialdehyde + NAD+ + H2O <=> Methylmalonate + NADH + H+ (R03869, EC 1.2.1.3). Catalysed by aldehyde dehydrogenase (NAD+): 106301303, 106311632, 106312040, 106312733, 106315472, 106323744, 106331291, 106343115, 106343132; aldehyde dehydrogenase family 7 member A1: 106297379, 106336455.
* Methylmalonate => (R)-Methylmalonyl-CoA. Methylmalonate + CoA + ATP <=> (R)-Methylmalonyl-CoA + AMP + Diphosphate (R03383, EC 6.2.1.-). Catalysed by malonyl-CoA/methylmalonyl-CoA synthetase: 106316369, 106343566.
* 3-Methylcrotonyl-CoA <=> 3-Hydroxyisovaleryl-CoA. 3-Hydroxyisovaleryl-CoA <=> 3-Methylcrotonyl-CoA + H2O (R04137, EC 4.2.1.17). Catalysed by enoyl-CoA hydratase: 106301436.
* L-Valine <=> 3-Methyl-2-oxobutanoic acid. L-Valine + 2-Oxoglutarate <=> 3-Methyl-2-oxobutanoic acid + L-Glutamate (R01214, EC 2.6.1.42). Catalysed by branched-chain amino acid aminotransferase: 106295890, 106296007, 106296539, 106307576, 106308229, 106308824, 106309460, 106312016, 106333274, 106342067.
* (R)-3-Amino-2-methylpropanoate <=> 2-Methyl-3-oxopropanoate. (R)-3-Amino-2-methylpropanoate + Pyruvate <=> 2-Methyl-3-oxopropanoate + L-Alanine (R02050, EC 2.6.1.40). Catalysed by alanine-glyoxylate transaminase / (R)-3-amino-2-methylpropionate-pyruvate transaminase: 106317481, 106332232, 106335907, 106341091.
* 2-Methyl-3-oxopropanoate => Propanoyl-CoA. 2-Methyl-3-oxopropanoate + CoA + NAD+ <=> Propanoyl-CoA + CO2 + NADH + H+ (R00922, EC 1.2.1.27). Catalysed by malonate-semialdehyde dehydrogenase (acetylating) / methylmalonate-semialdehyde dehydrogenase: 106319113.
* L-Isoleucine <=> (S)-3-Methyl-2-oxopentanoic acid. L-Isoleucine + 2-Oxoglutarate <=> (S)-3-Methyl-2-oxopentanoic acid + L-Glutamate (R02199, EC 2.6.1.42). Catalysed by branched-chain amino acid aminotransferase: 106295890, 106296007, 106296539, 106307576, 106308229, 106308824, 106309460, 106312016, 106333274, 106342067.

The pathway described above: Valine, leucine and isoleucine degradation - Brassica oleracea (wild cabbage)
KEGG pathway boe00280
Class: Metabolism > Amino acid metabolism

Modules complete in this genome
* Leucine degradation, leucine => acetoacetate + acetyl-CoA (M00036)
